Pathway: Purine metabolism - Sphingomonas paucimobilis
KEGG pathway spau00230
Organism: Sphingomonas paucimobilis (Prokaryotes > Bacteria > Alphaproteobacteria > Sphingomonas)
Projected from a reference pathway through KEGG orthologs, so not all of it need apply to this organism.
Class: Metabolism > Nucleotide metabolism

De novo purine biosynthesis, PRPP + glutamine => IMP (module M00048, complete in this genome)
Step 1: 5-Phospho-alpha-D-ribose 1-diphosphate + L-Glutamine => 5-Phosphoribosylamine. 5-Phosphoribosylamine + Diphosphate + L-Glutamate <=> L-Glutamine + 5-Phospho-alpha-D-ribose 1-diphosphate + H2O (R01072, EC 2.4.2.14). Catalysed by amidophosphoribosyltransferase: DRN02_004325.
Step 2: 5-Phosphoribosylamine => 5'-Phosphoribosylglycinamide. ATP + 5-Phosphoribosylamine + Glycine <=> ADP + Orthophosphate + 5'-Phosphoribosylglycinamide (R04144, EC 6.3.4.13). Catalysed by phosphoribosylamine---glycine ligase: purD (DRN02_011795).
Step 3: 5'-Phosphoribosylglycinamide => 5'-Phosphoribosyl-N-formylglycinamide. 10-Formyltetrahydrofolate + 5'-Phosphoribosylglycinamide <=> Tetrahydrofolate + 5'-Phosphoribosyl-N-formylglycinamide (R04325, EC 2.1.2.2). Catalysed by phosphoribosylglycinamide formyltransferase 1: DRN02_003525.
Step 4: 5'-Phosphoribosyl-N-formylglycinamide => 2-(Formamido)-N1-(5'-phosphoribosyl)acetamidine. ATP + 5'-Phosphoribosyl-N-formylglycinamide + L-Glutamine + H2O <=> ADP + Orthophosphate + 2-(Formamido)-N1-(5'-phosphoribosyl)acetamidine + L-Glutamate (R04463, EC 6.3.5.3). Catalysed by phosphoribosylformylglycinamidine synthase subunit PurS: purS (DRN02_017190); phosphoribosylformylglycinamidine synthase subunit PurQ / glutaminase: purQ (DRN02_017185); phosphoribosylformylglycinamidine synthase subunit PurL: purL (DRN02_002720).
Step 5: 2-(Formamido)-N1-(5'-phosphoribosyl)acetamidine => Aminoimidazole ribotide. ATP + 2-(Formamido)-N1-(5'-phosphoribosyl)acetamidine <=> ADP + Orthophosphate + Aminoimidazole ribotide (R04208, EC 6.3.3.1). Catalysed by phosphoribosylformylglycinamidine cyclo-ligase: DRN02_003520.
Step 6: Aminoimidazole ribotide => 5-Carboxyamino-1-(5-phospho-D-ribosyl)imidazole. ATP + Aminoimidazole ribotide + HCO3- <=> ADP + Orthophosphate + 5-Carboxyamino-1-(5-phospho-D-ribosyl)imidazole (R07404, EC 6.3.4.18). Catalysed by 5-(carboxyamino)imidazole ribonucleotide synthase: DRN02_011720.
Step 7: 5-Carboxyamino-1-(5-phospho-D-ribosyl)imidazole <=> 1-(5-Phospho-D-ribosyl)-5-amino-4-imidazolecarboxylate (R07405, EC 5.4.99.18). Catalysed by 5-(carboxyamino)imidazole ribonucleotide mutase: purE (DRN02_011715).
Step 8: 1-(5-Phospho-D-ribosyl)-5-amino-4-imidazolecarboxylate <=> 1-(5'-Phosphoribosyl)-5-amino-4-(N-succinocarboxamide)-imidazole. ATP + 1-(5-Phospho-D-ribosyl)-5-amino-4-imidazolecarboxylate + L-Aspartate <=> ADP + Orthophosphate + 1-(5'-Phosphoribosyl)-5-amino-4-(N-succinocarboxamide)-imidazole (R04591, EC 6.3.2.6). Catalysed by phosphoribosylaminoimidazole-succinocarboxamide synthase: DRN02_017195.
Step 9: 1-(5'-Phosphoribosyl)-5-amino-4-(N-succinocarboxamide)-imidazole <=> 1-(5'-Phosphoribosyl)-5-amino-4-imidazolecarboxamide. 1-(5'-Phosphoribosyl)-5-amino-4-(N-succinocarboxamide)-imidazole <=> Fumarate + 1-(5'-Phosphoribosyl)-5-amino-4-imidazolecarboxamide (R04559, EC 4.3.2.2). Catalysed by adenylosuccinate lyase: DRN02_008700.
Step 10: 1-(5'-Phosphoribosyl)-5-amino-4-imidazolecarboxamide => 1-(5'-Phosphoribosyl)-5-formamido-4-imidazolecarboxamide. 10-Formyltetrahydrofolate + 1-(5'-Phosphoribosyl)-5-amino-4-imidazolecarboxamide <=> Tetrahydrofolate + 1-(5'-Phosphoribosyl)-5-formamido-4-imidazolecarboxamide (R04560, EC 2.1.2.3). Catalysed by phosphoribosylaminoimidazolecarboxamide formyltransferase / IMP cyclohydrolase: purH (DRN02_012725).
Step 11: 1-(5'-Phosphoribosyl)-5-formamido-4-imidazolecarboxamide <=> IMP. IMP + H2O <=> 1-(5'-Phosphoribosyl)-5-formamido-4-imidazolecarboxamide (R01127, EC 3.5.4.10). Catalysed by phosphoribosylaminoimidazolecarboxamide formyltransferase / IMP cyclohydrolase: purH.

Adenine ribonucleotide degradation, AMP => Urate (module M00958, complete in this genome)
Step 1: AMP => IMP. Reaction R00181. No gene is listed for this step.
Step 2: IMP => Inosine. IMP + H2O <=> Inosine + Orthophosphate (R01126, EC 3.1.3.5). Catalysed by 5'/3'-nucleotidase: surE (DRN02_001655).
Step 3: From the substrate of step 1: AMP => Adenosine. AMP + H2O <=> Adenosine + Orthophosphate (R00183, EC 3.1.3.5). Catalysed by 5'/3'-nucleotidase: surE.
Step 4: Adenosine => Inosine. Adenosine + H2O <=> Inosine + Ammonia (R01560, EC 3.5.4.4). Catalysed by purine-nucleoside/S-methyl-5'-thioadenosine phosphorylase / adenosine deaminase: pgeF (DRN02_011890).
Step 5: Inosine <=> Hypoxanthine. Inosine + Orthophosphate <=> Hypoxanthine + alpha-D-Ribose 1-phosphate (R01863, EC 2.4.2.1). Catalysed by purine-nucleoside/S-methyl-5'-thioadenosine phosphorylase / adenosine deaminase: pgeF.
Step 6: Hypoxanthine => Xanthine. Hypoxanthine + NAD+ + H2O <=> Xanthine + NADH + H+ (R01768, EC 1.17.1.4). Catalysed by xanthine dehydrogenase YagR molybdenum-binding subunit: DRN02_004740, DRN02_016185; xanthine dehydrogenase YagS FAD-binding subunit: DRN02_004735, DRN02_016190; xanthine dehydrogenase YagT iron-sulfur-binding subunit: DRN02_004730, DRN02_016195.
Step 7: Xanthine => Urate. Xanthine + NAD+ + H2O <=> Urate + NADH + H+ (R02103, EC 1.17.1.4). Catalysed by xanthine dehydrogenase YagR molybdenum-binding subunit: DRN02_004740, DRN02_016185; xanthine dehydrogenase YagS FAD-binding subunit: DRN02_004735, DRN02_016190; xanthine dehydrogenase YagT iron-sulfur-binding subunit: DRN02_004730, DRN02_016195.

Guanine ribonucleotide biosynthesis, IMP => GDP,GTP (module M00050, complete in this genome)
Step 1: IMP => Xanthosine 5'-phosphate. IMP + NAD+ + H2O <=> Xanthosine 5'-phosphate + NADH + H+ (R01130, EC 1.1.1.205). Catalysed by IMP dehydrogenase: guaB (DRN02_003590).
Step 2: Xanthosine 5'-phosphate => GMP. ATP + Xanthosine 5'-phosphate + Ammonia <=> AMP + Diphosphate + GMP (R01230, EC 6.3.5.2). Catalysed by GMP synthase (glutamine-hydrolysing): DRN02_004580, guaA (DRN02_017140). Alternatively: ATP + Xanthosine 5'-phosphate + L-Glutamine + H2O <=> AMP + Diphosphate + GMP + L-Glutamate (R01231, EC 6.3.5.2). Catalysed by GMP synthase (glutamine-hydrolysing): DRN02_004580, guaA.
Step 3: GMP <=> GDP. ATP + GMP <=> ADP + GDP (R00332, EC 2.7.4.8). Catalysed by guanylate kinase: DRN02_008810.
Step 4: GDP <=> GTP. ATP + GDP <=> ADP + GTP (R00330, EC 2.7.4.6). Catalysed by nucleoside-diphosphate kinase: DRN02_003545.

Adenine ribonucleotide biosynthesis, IMP => ADP,ATP (module M00049, complete in this genome)
Step 1: IMP => N6-(1,2-Dicarboxyethyl)-AMP. GTP + IMP + L-Aspartate <=> GDP + Orthophosphate + N6-(1,2-Dicarboxyethyl)-AMP (R01135, EC 6.3.4.4). Catalysed by adenylosuccinate synthase: DRN02_009375.
Step 2: N6-(1,2-Dicarboxyethyl)-AMP => AMP. N6-(1,2-Dicarboxyethyl)-AMP <=> Fumarate + AMP (R01083, EC 4.3.2.2). Catalysed by adenylosuccinate lyase: DRN02_008700.
Step 3: AMP <=> ADP. ATP + AMP <=> 2 ADP (R00127, EC 2.7.4.3). Catalysed by adenylate kinase: DRN02_009010.
Step 4: ADP <=> ATP. ATP + NDP <=> ADP + Nucleoside triphosphate (R00331, EC 2.7.4.6). Catalysed by nucleoside-diphosphate kinase: DRN02_003545.

Deoxyribonucleotide biosynthesis, ADP/GDP/CDP/UDP => dATP/dGTP/dCTP/dUTP (module M00053, complete in this genome)
Step 1: ADP => dADP. dADP + Thioredoxin disulfide + H2O <=> Thioredoxin + ADP (R02017, EC 1.17.4.1). Catalysed by ribonucleoside-diphosphate reductase alpha chain: DRN02_010220; ribonucleoside-diphosphate reductase beta chain: DRN02_010240.
Step 2: dADP <=> dATP. ATP + dADP <=> ADP + dATP (R01137, EC 2.7.4.6). Catalysed by nucleoside-diphosphate kinase: DRN02_003545.
Step 3: New starting compound: GDP => dGDP. dGDP + Thioredoxin disulfide + H2O <=> GDP + Thioredoxin (R02019, EC 1.17.4.1). Catalysed by ribonucleoside-diphosphate reductase alpha chain: DRN02_010220; ribonucleoside-diphosphate reductase beta chain: DRN02_010240.
Step 4: dGDP <=> dGTP. ATP + dGDP <=> ADP + dGTP (R01857, EC 2.7.4.6). Catalysed by nucleoside-diphosphate kinase: DRN02_003545.
Step 5: New starting compound: CDP => dCDP. dCDP + Thioredoxin disulfide + H2O <=> Thioredoxin + CDP (R02024, EC 1.17.4.1). Catalysed by ribonucleoside-diphosphate reductase alpha chain: DRN02_010220; ribonucleoside-diphosphate reductase beta chain: DRN02_010240.
Step 6: dCDP => dCTP. ATP + dCDP <=> ADP + dCTP (R02326, EC 2.7.4.6). Catalysed by nucleoside-diphosphate kinase: DRN02_003545.
Step 7: New starting compound: UDP => dUDP. dUDP + Thioredoxin disulfide + H2O <=> Thioredoxin + UDP (R02018, EC 1.17.4.1). Catalysed by ribonucleoside-diphosphate reductase alpha chain: DRN02_010220; ribonucleoside-diphosphate reductase beta chain: DRN02_010240.
Step 8: dUDP => dUTP. ATP + dUDP <=> ADP + dUTP (R02331, EC 2.7.4.6). Catalysed by nucleoside-diphosphate kinase: DRN02_003545.

Guanine ribonucleotide degradation, GMP => Urate (module M00959, partly present)
Step 1: GMP => Guanosine. GMP + H2O <=> Guanosine + Orthophosphate (R01227, EC 3.1.3.5). Catalysed by 5'/3'-nucleotidase: surE.
Step 2: Guanosine <=> Guanine. Guanosine + Orthophosphate <=> Guanine + alpha-D-Ribose 1-phosphate (R02147, EC 2.4.2.1). Catalysed by purine-nucleoside/S-methyl-5'-thioadenosine phosphorylase / adenosine deaminase: pgeF.
Step 3: Guanine => Xanthine. Reaction R01676. No gene is listed for this step.
Step 4: Xanthine => Urate. Reaction R02103 (DRN02_004740, DRN02_016185, DRN02_004735, DRN02_016190, DRN02_004730, DRN02_016195), as in step 7 of module M00958.

Further reactions
  D-Ribose 5-phosphate => 5-Phospho-alpha-D-ribose 1-diphosphate. ATP + D-Ribose 5-phosphate <=> AMP + 5-Phospho-alpha-D-ribose 1-diphosphate (R01049, EC 2.7.6.1). Catalysed by ribose-phosphate pyrophosphokinase: DRN02_013355.
  1-(5'-Phosphoribosyl)-5-amino-4-imidazolecarboxamide <=> 5-Amino-4-imidazolecarboxyamide. 1-(5'-Phosphoribosyl)-5-amino-4-imidazolecarboxamide + Diphosphate <=> 5-Amino-4-imidazolecarboxyamide + 5-Phospho-alpha-D-ribose 1-diphosphate (R04378, EC 2.4.2.7). Catalysed by adenine phosphoribosyltransferase: DRN02_016580.
  AMP => Adenine. AMP + H2O <=> Adenine + D-Ribose 5-phosphate (R00182, EC 3.2.2.4). Catalysed by AMP nucleosidase: DRN02_005545.
  dAMP <=> dADP. ATP + dAMP <=> ADP + dADP (R01547, EC 2.7.4.3). Catalysed by adenylate kinase: DRN02_009010.
  dAMP <=> Deoxyadenosine. dAMP + H2O <=> Deoxyadenosine + Orthophosphate (R02088, EC 3.1.3.5). Catalysed by 5'/3'-nucleotidase: surE.
  AMP <=> Adenine. AMP + Diphosphate <=> Adenine + 5-Phospho-alpha-D-ribose 1-diphosphate (R00190, EC 2.4.2.7). Catalysed by adenine phosphoribosyltransferase: DRN02_016580.
  Adenosine <=> Adenine. Adenosine + Orthophosphate <=> Adenine + alpha-D-Ribose 1-phosphate (R01561, EC 2.4.2.1). Catalysed by purine-nucleoside/S-methyl-5'-thioadenosine phosphorylase / adenosine deaminase: pgeF.
  Xanthosine 5'-phosphate => Xanthosine. Xanthosine 5'-phosphate + H2O <=> Xanthosine + Orthophosphate (R02719, EC 3.1.3.5). Catalysed by 5'/3'-nucleotidase: surE.
  ATP => AMP. ATP + H2O <=> AMP + Diphosphate (R00087, EC 3.6.1.9). Catalysed by nucleoside triphosphate diphosphatase: DRN02_003415.
  3',5'-Cyclic AMP => AMP. 3',5'-Cyclic AMP + H2O <=> AMP (R00191, EC 3.1.4.53). Catalysed by 3',5'-cyclic-AMP phosphodiesterase: DRN02_010620.
  dGTP => dGMP. dGTP + H2O <=> dGMP + Diphosphate (R01855, EC 3.6.1.-). Catalysed by XTP/dITP diphosphohydrolase: rdgB (DRN02_008750).
  dGMP <=> Deoxyguanosine. dGMP + H2O <=> Deoxyguanosine + Orthophosphate (R01968, EC 3.1.3.5). Catalysed by 5'/3'-nucleotidase: surE.
  dGMP <=> dGDP. ATP + dGMP <=> ADP + dGDP (R02090, EC 2.7.4.8). Catalysed by guanylate kinase: DRN02_008810.
  N6-Succino-2-amino-2'-deoxyadenylate => dZMP. N6-Succino-2-amino-2'-deoxyadenylate <=> dZMP + Fumarate (R12851, EC 4.3.2.2). Catalysed by adenylosuccinate lyase: DRN02_008700.
  dZMP => dZDP. dZMP + ATP <=> dZDP + ADP (R12852, EC 2.7.4.8). Catalysed by guanylate kinase: DRN02_008810.
  dZDP => dZTP. dZDP + ATP <=> dZTP + ADP (R12853, EC 2.7.4.6). Catalysed by nucleoside-diphosphate kinase: DRN02_003545.
  dGTP => Deoxyguanosine. dGTP + H2O <=> Deoxyguanosine + Triphosphate (R01856, EC 3.1.5.1). Catalysed by dGTPase: DRN02_008035.
  GTP => GMP. GTP + H2O <=> GMP + Diphosphate (R00426, EC 3.6.1.9). Catalysed by nucleoside triphosphate diphosphatase: DRN02_003415.
  GTP => Guanosine 3'-diphosphate 5'-triphosphate. ATP + GTP <=> AMP + Guanosine 3'-diphosphate 5'-triphosphate (R00429, EC 2.7.6.5). Catalysed by GTP diphosphokinase / guanosine-3',5'-bis(diphosphate) 3'-diphosphatase: DRN02_012230.
  Guanosine 3'-diphosphate 5'-triphosphate <=> Guanosine 3',5'-bis(diphosphate). Guanosine 3'-diphosphate 5'-triphosphate + H2O <=> Guanosine 3',5'-bis(diphosphate) + Orthophosphate (R03409, EC 3.6.1.11, 3.6.1.40). Catalysed by exopolyphosphatase / guanosine-5'-triphosphate,3'-diphosphate pyrophosphatase: DRN02_003500, DRN02_012615.
  Guanosine 3',5'-bis(diphosphate) <=> GDP. Guanosine 3',5'-bis(diphosphate) + H2O <=> GDP + Diphosphate (R00336, EC 3.1.7.2). Catalysed by GTP diphosphokinase / guanosine-3',5'-bis(diphosphate) 3'-diphosphatase: DRN02_012230.
  IDP <=> ITP. ATP + IDP <=> ADP + ITP (R00722, EC 2.7.4.6). Catalysed by nucleoside-diphosphate kinase: DRN02_003545.
  ITP => IMP. ITP + H2O <=> IMP + Diphosphate (R00720, EC 3.6.1.66). Catalysed by XTP/dITP diphosphohydrolase: rdgB; nucleoside triphosphate diphosphatase: DRN02_003415.
  ADP-ribose => D-Ribose 5-phosphate. ADP-ribose + H2O <=> AMP + D-Ribose 5-phosphate (R01054, EC 3.6.1.13, 3.6.1.-). Catalysed by ADP-ribose diphosphatase: DRN02_015985.
  alpha-D-Ribose 1-phosphate <=> D-Ribose 5-phosphate (R01057, EC 5.4.2.2). Catalysed by phosphoglucomutase: DRN02_009745.
  XTP => Xanthosine 5'-phosphate. XTP + H2O <=> Xanthosine 5'-phosphate + Diphosphate (R02720, EC 3.6.1.66). Catalysed by XTP/dITP diphosphohydrolase: rdgB.
  dIDP <=> dITP. ATP + dIDP <=> ADP + dITP (R03530, EC 2.7.4.6). Catalysed by nucleoside-diphosphate kinase: DRN02_003545.
  dITP => 2'-Deoxyinosine 5'-phosphate. dITP + H2O <=> 2'-Deoxyinosine 5'-phosphate + Diphosphate (R03531, EC 3.6.1.66). Catalysed by XTP/dITP diphosphohydrolase: rdgB.
  3'-AMP => Adenosine. 3'-AMP + H2O <=> Adenosine + Orthophosphate (R01562, EC 3.1.3.6). Catalysed by 5'/3'-nucleotidase: surE.
  Guanosine 3'-phosphate => Guanosine. Guanosine 3'-phosphate + H2O <=> Guanosine + Orthophosphate (R02148, EC 3.1.3.6). Catalysed by 5'/3'-nucleotidase: surE.
  Sulfate => Adenylyl sulfate. ATP + Sulfate <=> Diphosphate + Adenylyl sulfate (R00529, EC 2.7.7.4). Catalysed by bifunctional enzyme CysN/CysC: cysN (DRN02_002260); sulfate adenylyltransferase subunit 2: cysD (DRN02_002265).
  Adenylyl sulfate => 3'-Phosphoadenylyl sulfate. ATP + Adenylyl sulfate <=> ADP + 3'-Phosphoadenylyl sulfate (R00509, EC 2.7.1.25). Catalysed by bifunctional enzyme CysN/CysC: cysN.

Modules complete in this genome
  De novo purine biosynthesis, PRPP + glutamine => IMP (M00048)
  Adenine ribonucleotide biosynthesis, IMP => ADP,ATP (M00049)
  Guanine ribonucleotide biosynthesis, IMP => GDP,GTP (M00050)
  Deoxyribonucleotide biosynthesis, ADP/GDP/CDP/UDP => dATP/dGTP/dCTP/dUTP (M00053)
  PRPP biosynthesis, ribose-5P => PRPP (M00005)
  Adenine ribonucleotide degradation, AMP => Urate (M00958)
